A KEGG organism pathway
Organism: Lacibacter sediminis (Prokaryotes > Bacteria > Bacteroidota > Lacibacter)
The steps and any description are KEGG's general ones. This genome's genes are matched to them by orthology.

Reactions:
  Delta7-Avenasterol => 5-Dehydroavenasterol. Delta7-Avenasterol + 2 Ferrocytochrome b5 + Oxygen + 2 H+ <=> 5-Dehydroavenasterol + 2 Ferricytochrome b5 + 2 H2O (R07486, EC 1.14.19.20). Catalysed by Delta7-sterol 5-desaturase: H4075_00440.
  Episterol => 5-Dehydroepisterol. Episterol + 2 Ferrocytochrome b5 + Oxygen + 2 H+ <=> 5-Dehydroepisterol + 2 Ferricytochrome b5 + 2 H2O (R07491, EC 1.14.19.20). Catalysed by Delta7-sterol 5-desaturase: H4075_00440.
  Lathosterol => 7-Dehydrocholesterol. Lathosterol + 2 Ferrocytochrome b5 + Oxygen + 2 H+ <=> 7-Dehydrocholesterol + 2 Ferricytochrome b5 + 2 H2O (R07215, EC 1.14.19.20). Catalysed by Delta7-sterol 5-desaturase: H4075_00440.
  Episterol => 5,7,24(28)-Ergostatrienol. Episterol + 2 Ferrocytochrome b5 + Oxygen + 2 H+ <=> 5,7,24(28)-Ergostatrienol + 2 Ferricytochrome b5 + 2 H2O (R07505). Catalysed by Delta7-sterol 5-desaturase: H4075_00440.

The pathway described above: Steroid biosynthesis - Lacibacter sediminis
KEGG pathway lacs00100
Class: Metabolism > Lipid metabolism
